Cellular respiration > oxidative phosphorylation > NADH dehydrogenase complex > non-core modules > alpha subcomplex > component NDUFA6
Panicum hallii, MapMan bin assignment (PLAZA 5.0)

Identifier: 2.4.1.4.1.5
Parent bin: Cellular respiration > oxidative phosphorylation > NADH dehydrogenase complex > non-core modules > alpha subcomplex

Genes assigned to this bin (1):
- Pahal.5G325800
